MapMan bin: RNA biosynthesis > transcriptional regulation > bZIP  transcription factor superfamily > TGA transcription factor activity
Species: Anthoceros agrestis
Database: MapMan bin assignment (PLAZA 5.0)
Identifier: 15.5.4.4
Parent bin: RNA biosynthesis > transcriptional regulation > bZIP  transcription factor superfamily
Child terms with annotated genes: RNA biosynthesis > transcriptional regulation > bZIP  transcription factor superfamily > TGA transcription factor activity > transcription factor (TGA) (1); RNA biosynthesis > transcriptional regulation > bZIP  transcription factor superfamily > TGA transcription factor activity > transcriptional co-activator (BOP) (1)

RNA biosynthesis > transcriptional regulation > bZIP  transcription factor superfamily > TGA transcription factor activity > transcription factor (TGA) (1):
AagrBONN_evm.TU.Sc2ySwM_344.1286

RNA biosynthesis > transcriptional regulation > bZIP  transcription factor superfamily > TGA transcription factor activity > transcriptional co-activator (BOP) (1):
AagrBONN_evm.TU.Sc2ySwM_344.1895
